MapMan bin: Chromatin organisation > DNA methylation > RNA-directed DNA methylation (RdDM) pathway
Species: Marchantia polymorpha
Database: MapMan bin assignment (MapMan store resource 538)
Identifier: 12.5.1
Parent bin: Chromatin organisation > DNA methylation
Child terms with annotated genes: Chromatin organisation > DNA methylation > RNA-directed DNA methylation (RdDM) pathway > de novo DNA methylase (DRM) (1); Chromatin organisation > DNA methylation > RNA-directed DNA methylation (RdDM) pathway > substrate(DRM2) adaptor of regulatory SCF ubiquitin ligase (CFK1) (2); Chromatin organisation > DNA methylation > RNA-directed DNA methylation (RdDM) pathway > siRNA-integrating factor (AGO) (3); Chromatin organisation > DNA methylation > RNA-directed DNA methylation (RdDM) pathway > non-canonical RdDM pathway (1); Chromatin organisation > DNA methylation > RNA-directed DNA methylation (RdDM) pathway > auxiliary factor (MORC) (3); Chromatin organisation > DNA methylation > RNA-directed DNA methylation (RdDM) pathway > regulatory protein (IDN/IDP) (2); Chromatin organisation > DNA methylation > RNA-directed DNA methylation (RdDM) pathway > RNA polymerase-IV/V auxiliary factor (RDM4) (1); Chromatin organisation > DNA methylation > RNA-directed DNA methylation (RdDM) pathway > RNA polymerase-IV-positioning factor (SHH) (2); Chromatin organisation > DNA methylation > RNA-directed DNA methylation (RdDM) pathway > endoribonuclease (DCL3) (2)

Chromatin organisation > DNA methylation > RNA-directed DNA methylation (RdDM) pathway > de novo DNA methylase (DRM) (1):
mapoly0109s0015

Chromatin organisation > DNA methylation > RNA-directed DNA methylation (RdDM) pathway > substrate(DRM2) adaptor of regulatory SCF ubiquitin ligase (CFK1) (2):
- mapoly0107s0031
- mapoly1710s0002

Chromatin organisation > DNA methylation > RNA-directed DNA methylation (RdDM) pathway > siRNA-integrating factor (AGO) (3):
mapoly0045s0024, mapoly0063s0058, mapoly0065s0059

Chromatin organisation > DNA methylation > RNA-directed DNA methylation (RdDM) pathway > non-canonical RdDM pathway (1):
- mapoly0157s0010

Chromatin organisation > DNA methylation > RNA-directed DNA methylation (RdDM) pathway > auxiliary factor (MORC) (3):
- mapoly0013s0006
- mapoly0029s0099
- mapoly0002s0070

Chromatin organisation > DNA methylation > RNA-directed DNA methylation (RdDM) pathway > regulatory protein (IDN/IDP) (2):
- mapoly0001s0551
- mapoly0053s0048

Chromatin organisation > DNA methylation > RNA-directed DNA methylation (RdDM) pathway > RNA polymerase-IV/V auxiliary factor (RDM4) (1):
mapoly0055s0007

Chromatin organisation > DNA methylation > RNA-directed DNA methylation (RdDM) pathway > RNA polymerase-IV-positioning factor (SHH) (2):
mapoly0110s0048, mapoly0006s0154

Chromatin organisation > DNA methylation > RNA-directed DNA methylation (RdDM) pathway > endoribonuclease (DCL3) (2):
- mapoly0003s0184
- mapoly0113s0032
